Galactose metabolism in Parasutterella excrementihominis YIT 11859
Subsystem of AGORA2 Parasutterella excrementihominis YIT 11859, a genome-scale metabolic model of Parasutterella excrementihominis YIT 11859, version 2.01. It holds 3 reactions and 4 genes.
Reactions are grouped by the subsystem they have in other AGORA2 strains.

reaction | equation | compartment | EC | gene rule | PMID
DDPGALA: 2-dehydro-3-deoxy-6-phosphogalactonate aldolase | 2-Dehydro-3-deoxy-D-galactonate 6-phosphate <-> Glyceraldehyde 3-phosphate + Pyruvate | cytoplasm | 4.1.2.21 | g.3277.peg.1748 | -
GALU: UTP-Glucose-1-Phosphate Uridylyltransferase | D-Glucose 1-phosphate + H+ + UTP <-> Diphosphate + UDPglucose | cytoplasm | 2.7.7.9 | g.3277.peg.1980 | -
UDPG4E: UDPglucose 4-Epimerase | UDPglucose <-> UDP-D-galactose(2-) | cytoplasm | 5.1.3.2 | g.3277.peg.1385 or g.3277.peg.1790 | -

Genes: g.3277.peg.1748, g.3277.peg.1980, g.3277.peg.1385, g.3277.peg.1790